One subsystem of SRR22360831_bin.6 (ParkinsonLab/Chicken_microbiome), a genome-scale metabolic model of Candidatus Gallimonas intestinigallinarum: 8 reactions and 2 genes.

reaction | equation | compartment | EC | gene rule | PMID
Isocitrate:NADP+ oxidoreductase (decarboxylating) | NADP + Isocitrate -> CO2 + NADPH + 2-Oxoglutarate | cytosol | 1.1.1.42 | k141_109975_9_968 | -
acetyl-CoA:oxaloacetate C-acetyltransferase (thioester-hydrolysing) | H2O + Acetyl-CoA + Oxaloacetate -> H+ + CoA + Citrate | cytosol | 2.3.3.3, 2.3.3.16, 2.3.3.1, 4.1.3.7 | k141_34079_3192_1888 | -
Isocitrate:NADP+ oxidoreductase (decarboxylating) | NADP + Isocitrate <-> H+ + NADPH + Oxalosuccinate | cytosol | 1.1.1.42 | k141_109975_9_968 | -
oxalosuccinate carboxy-lyase (2-oxoglutarate-forming) | H+ + Oxalosuccinate -> CO2 + 2-Oxoglutarate | cytosol | 1.1.1.42 | k141_109975_9_968 | -
Isocitrate:NADP+ oxidoreductase | NADP + D-threo-Isocitric acid <-> H+ + NADPH + Oxalosuccinate | cytosol | 1.1.1.42 | k141_109975_9_968 | -
Isocitrate:NADP+ oxidoreductase | NADP + D-erythro-Isocitric acid <-> H+ + NADPH + Oxalosuccinate | cytosol | 1.1.1.42 | k141_109975_9_968 | -
Isocitrate:NADP+ oxidoreductase (decarboxylating) | NADP + D-threo-Isocitric acid -> CO2 + NADPH + 2-Oxoglutarate | cytosol | 1.1.1.42 | k141_109975_9_968 | -
Isocitrate:NADP+ oxidoreductase (decarboxylating) | NADP + D-erythro-Isocitric acid -> CO2 + NADPH + 2-Oxoglutarate | cytosol | 1.1.1.42 | k141_109975_9_968 | -

Genes: k141_109975_9_968, k141_34079_3192_1888

Subsystem: methylaspartate cycle